Organism: Medicago truncatula
Source: MapMan bin assignment (PLAZA 5.0)

Genes assigned to this bin (1):
- Medtr3g034300

MapMan bin: Vesicle trafficking > endocytic trafficking > Retromer-mediated protein recycling > BLOC-1 regulatory complex > component BLOS2
Identifier: 22.4.2.4.2
Parent bin: Vesicle trafficking > endocytic trafficking > Retromer-mediated protein recycling > BLOC-1 regulatory complex
